Organism: Trichechus manatus latirostris. Proteins placed by automatic annotation (unreviewed entries).

Member: succinate-semialdehyde dehydrogenase (NAD(+)) (EC 1.2.1.24); succinate-semialdehyde dehydrogenase [NAD(P)(+)] (EC 1.2.1.16). Genes: ALDH5A1 (A0A2Y9DZL3)
  succinate semialdehyde + NAD(+) + H2O = succinate + NADH + 2 H(+) [RHEA:13217]

Pathway: 4-aminobutanoate degradation (amino-acid degradation) in Trichechus manatus latirostris.
